Arginine and proline metabolism - Moraxella nasovis
KEGG pathway mns00330
Organism: Moraxella nasovis (Prokaryotes > Bacteria > other Gammaproteobacteria > Moraxella)
Genes are placed on KEGG's reference pathway by orthology. The organism may not use every step.
Class: Metabolism > Amino acid metabolism

## Proline biosynthesis, glutamate => proline (module M00015, complete in this genome)
Step 1: L-Glutamate => L-Glutamyl 5-phosphate. ATP + L-Glutamate <=> ADP + L-Glutamyl 5-phosphate (R00239, EC 2.7.2.11). Catalysed by glutamate 5-kinase: proB (LU293_08460).
Step 2: L-Glutamyl 5-phosphate => L-Glutamate 5-semialdehyde. L-Glutamate 5-semialdehyde + Orthophosphate + NADP+ <=> L-Glutamyl 5-phosphate + NADPH + H+ (R03313, EC 1.2.1.41). Catalysed by glutamate-5-semialdehyde dehydrogenase: LU293_04695.
Step 3: L-Glutamate 5-semialdehyde <=> (S)-1-Pyrroline-5-carboxylate. L-Glutamate 5-semialdehyde <=> (S)-1-Pyrroline-5-carboxylate + H2O (R03314). Non-enzymatic.
Step 4: (S)-1-Pyrroline-5-carboxylate <=> L-Proline. L-Proline + NADP+ <=> (S)-1-Pyrroline-5-carboxylate + NADPH + H+ (R01251, EC 1.5.1.2). Catalysed by pyrroline-5-carboxylate reductase: proC (LU293_03265).

## Proline degradation, proline => glutamate (module M00970, complete in this genome)
Step 1: L-Proline => (S)-1-Pyrroline-5-carboxylate. L-Proline + Quinone <=> (S)-1-Pyrroline-5-carboxylate + Hydroquinone (R01253, EC 1.5.5.2). Catalysed by RHH-type transcriptional regulator, proline utilization regulon repressor / proline dehydrogenase / delta 1-pyrroline-5-carboxylate dehydrogenase: putA (LU293_08790).
Step 2: (S)-1-Pyrroline-5-carboxylate <=> L-Glutamate 5-semialdehyde. L-Glutamate 5-semialdehyde <=> (S)-1-Pyrroline-5-carboxylate + H2O (R03314). Non-enzymatic.
Step 3: L-Glutamate 5-semialdehyde => L-Glutamate. L-Glutamate 5-semialdehyde + NADP+ + H2O <=> L-Glutamate + NADPH + H+ (R13148, EC 1.2.1.88). Catalysed by RHH-type transcriptional regulator, proline utilization regulon repressor / proline dehydrogenase / delta 1-pyrroline-5-carboxylate dehydrogenase: putA.

## Further reactions
(S)-1-Pyrroline-5-carboxylate <=> L-Proline. L-Proline + NAD+ <=> (S)-1-Pyrroline-5-carboxylate + NADH + H+ (R01248, EC 1.5.1.2). Catalysed by pyrroline-5-carboxylate reductase: proC.
4-Guanidinobutanamide => 4-Guanidinobutanoate. 4-Guanidinobutanamide + H2O <=> 4-Guanidinobutanoate + Ammonia (R03180, EC 3.5.1.4). Catalysed by amidase: LU293_03635.
L-Glutamate 5-semialdehyde => L-Glutamate. L-Glutamate 5-semialdehyde + NAD+ + H2O <=> L-Glutamate + NADH + H+ (R00245, EC 1.2.1.88). Catalysed by RHH-type transcriptional regulator, proline utilization regulon repressor / proline dehydrogenase / delta 1-pyrroline-5-carboxylate dehydrogenase: putA.
(S)-1-Pyrroline-5-carboxylate => L-Glutamate. (S)-1-Pyrroline-5-carboxylate + NAD+ + 2 H2O <=> L-Glutamate + NADH + H+ (R00707, EC 1.2.1.88). Catalysed by RHH-type transcriptional regulator, proline utilization regulon repressor / proline dehydrogenase / delta 1-pyrroline-5-carboxylate dehydrogenase: putA.
L-1-Pyrroline-3-hydroxy-5-carboxylate => Hydroxyproline. Hydroxyproline + NAD+ <=> L-1-Pyrroline-3-hydroxy-5-carboxylate + NADH + H+ (R03291, EC 1.5.1.2). Catalysed by pyrroline-5-carboxylate reductase: proC.
L-1-Pyrroline-3-hydroxy-5-carboxylate => Hydroxyproline. Hydroxyproline + NADP+ <=> L-1-Pyrroline-3-hydroxy-5-carboxylate + NADPH + H+ (R03293, EC 1.5.1.2). Catalysed by pyrroline-5-carboxylate reductase: proC.
L-4-Hydroxyglutamate semialdehyde => L-erythro-4-Hydroxyglutamate. L-erythro-4-Hydroxyglutamate + NADH + H+ <=> L-4-Hydroxyglutamate semialdehyde + NAD+ + H2O (R05051, EC 1.2.1.88). Catalysed by RHH-type transcriptional regulator, proline utilization regulon repressor / proline dehydrogenase / delta 1-pyrroline-5-carboxylate dehydrogenase: putA.
L-1-Pyrroline-3-hydroxy-5-carboxylate => L-erythro-4-Hydroxyglutamate. L-1-Pyrroline-3-hydroxy-5-carboxylate + NAD+ + 2 H2O <=> L-erythro-4-Hydroxyglutamate + NADH + H+ (R04444, EC 1.2.1.88). Catalysed by RHH-type transcriptional regulator, proline utilization regulon repressor / proline dehydrogenase / delta 1-pyrroline-5-carboxylate dehydrogenase: putA.
L-1-Pyrroline-3-hydroxy-5-carboxylate => L-erythro-4-Hydroxyglutamate. L-1-Pyrroline-3-hydroxy-5-carboxylate + NADP+ + 2 H2O <=> L-erythro-4-Hydroxyglutamate + NADPH + H+ (R04445, EC 1.2.1.88). Catalysed by RHH-type transcriptional regulator, proline utilization regulon repressor / proline dehydrogenase / delta 1-pyrroline-5-carboxylate dehydrogenase: putA.

## Modules complete in this genome
Proline biosynthesis, glutamate => proline (M00015)
Proline degradation, proline => glutamate (M00970)
